A KEGG organism pathway
Organism: Hoylesella enoeca (Prokaryotes > Bacteria > Bacteroidota > Hoylesella)
Projected from a reference pathway through KEGG orthologs, so not all of it need apply to this organism.

[Reactions]
  1-Acyl-sn-glycerol 3-phosphate => Phosphatidate. Phosphatidate + CoA <=> 1-Acyl-sn-glycerol 3-phosphate + Acyl-CoA (R02241, EC 2.3.1.51). Catalysed by 1-acyl-sn-glycerol-3-phosphate acyltransferase: AS203_06830.
  Diglucosyldiacylglycerol => Glycerophosphoglycoglycerolipid. Phosphatidylglycerol + Diglucosyldiacylglycerol <=> 1,2-Diacyl-sn-glycerol + Glycerophosphoglycoglycerolipid (R05081, EC 2.7.8.20). Catalysed by lipoteichoic acid synthase: AS203_09140.
  alpha-Kojibiosyldiacylglycerol => Glycerophosphoglycoglycerolipid. Phosphatidylglycerol + alpha-Kojibiosyldiacylglycerol <=> 1,2-Diacyl-sn-glycerol + Glycerophosphoglycoglycerolipid (R10849, EC 2.7.8.20). Catalysed by lipoteichoic acid synthase: AS203_09140.
  D-Glycerate => 2-Phospho-D-glycerate. D-Glycerate + ATP <=> 2-Phospho-D-glycerate + ADP (R08572, EC 2.7.1.165). Catalysed by glycerate 2-kinase: AS203_05015.

Name of this pathway: Glycerolipid metabolism - Hoylesella enoeca
KEGG pathway peo00561
Class: Metabolism > Lipid metabolism
